LOC104101043 targets
Nicotiana tomentosiformis, PlantRegMap

Genes with the motif in their promoter (752):
atpH, LOC104084478, LOC104084676, LOC104084726, LOC104084802, LOC104084854, LOC104084855, LOC104084873, LOC104084980, LOC104084982, LOC104085066, LOC104085071, LOC104085079, LOC104085199, LOC104085354, LOC104085429, LOC104085447, LOC104085495, LOC104085503, LOC104085540, LOC104085541, LOC104085546, LOC104085570, LOC104085644, LOC104085760,
LOC104085800, LOC104085834, LOC104085884, LOC104085908, LOC104085911, LOC104085921, LOC104085922, LOC104085949, LOC104086085, LOC104086104, LOC104086206, LOC104086207, LOC104086224, LOC104086268, LOC104086282, LOC104086370, LOC104086374, LOC104086501, LOC104086505, LOC104086582, LOC104086618, LOC104086724, LOC104086845, LOC104086862, LOC104086868,
LOC104086891, LOC104086894, LOC104086951, LOC104087034, LOC104087038, LOC104087127, LOC104087128, LOC104087130, LOC104087139, LOC104087171, LOC104087220, LOC104087256, LOC104087269, LOC104087285, LOC104087297, LOC104087377, LOC104087469, LOC104087630, LOC104087707, LOC104087709, LOC104087750, LOC104087838, LOC104087873, LOC104088024, LOC104088059,
LOC104088128, LOC104088196, LOC104088224, LOC104088292, LOC104088338, LOC104088359, LOC104088387, LOC104088399, LOC104088431, LOC104088440, LOC104088480, LOC104088614, LOC104088619, LOC104088624, LOC104088627, LOC104088660, LOC104088784, LOC104088836, LOC104088900, LOC104089026, LOC104089030, LOC104089147, LOC104089159, LOC104089199, LOC104089242,
LOC104089348, LOC104089421, LOC104089484, LOC104089517, LOC104089541, LOC104089547, LOC104089553, LOC104089622, LOC104089714, LOC104089721, LOC104089742, LOC104089744, LOC104089865, LOC104089872, LOC104089885, LOC104089911, LOC104089938, LOC104090107, LOC104090215, LOC104090290, LOC104090348, LOC104090534, LOC104090549, LOC104090598, LOC104090619,
LOC104090655, LOC104090682, LOC104090697, LOC104090713, LOC104090787, LOC104090789, LOC104090823, LOC104090930, LOC104090992, LOC104091133, LOC104091185, LOC104091202, LOC104091227, LOC104091335, LOC104091352, LOC104091356, LOC104091377, LOC104091396, LOC104091425, LOC104091463, LOC104091591, LOC104091614, LOC104091675, LOC104091744, LOC104091766,
LOC104091778, LOC104091783, LOC104091828, LOC104091970, LOC104092049, LOC104092054, LOC104092103, LOC104092118, LOC104092176, LOC104092276, LOC104092312, LOC104092350, LOC104092382, LOC104092460, LOC104092513, LOC104092569, LOC104092578, LOC104092601, LOC104092697, LOC104092702, LOC104092707, LOC104092836, LOC104092870, LOC104092904, LOC104092974,
LOC104093237, LOC104093257, LOC104093273, LOC104093287, LOC104093322, LOC104093341, LOC104093352, LOC104093419, LOC104093447, LOC104093472, LOC104093475, LOC104093579, LOC104093630, LOC104093680, LOC104093684, LOC104093712, LOC104093792, LOC104093849, LOC104093949, LOC104094096, LOC104094146, LOC104094311, LOC104094349, LOC104094352, LOC104094397,
LOC104094404, LOC104094412, LOC104094426, LOC104094576, LOC104094597, LOC104094637, LOC104094688, LOC104094774, LOC104094778, LOC104094850, LOC104094858, LOC104094960, LOC104094979, LOC104094996, LOC104095047, LOC104095124, LOC104095156, LOC104095237, LOC104095333, LOC104095355, LOC104095418, LOC104095448, LOC104095537, LOC104095538, LOC104095582,
LOC104095712, LOC104095772, LOC104095792, LOC104095863, LOC104095906, LOC104095992, LOC104095997, LOC104096052, LOC104096133, LOC104096154, LOC104096161, LOC104096200, LOC104096214, LOC104096272, LOC104096280, LOC104096362, LOC104096385, LOC104096497, LOC104096582, LOC104096688, LOC104096784, LOC104096801, LOC104096805, LOC104096978, LOC104096993,
LOC104097001, LOC104097057, LOC104097082, LOC104097096, LOC104097134, LOC104097169, LOC104097270, LOC104097356, LOC104097357, LOC104097358, LOC104097366, LOC104097418, LOC104097556, LOC104097618, LOC104097652, LOC104097663, LOC104097678, LOC104097679, LOC104097685, LOC104097756, LOC104097820, LOC104098034, LOC104098064, LOC104098067, LOC104098195,
LOC104098310, LOC104098318, LOC104098331, LOC104098426, LOC104098479, LOC104098503, LOC104098649, LOC104098716, LOC104098771, LOC104098787, LOC104098789, LOC104098868, LOC104098947, LOC104099040, LOC104099084, LOC104099242, LOC104099305, LOC104099339, LOC104099348, LOC104099376, LOC104099413, LOC104099468, LOC104099483, LOC104099545, LOC104099617,
LOC104099621, LOC104099631, LOC104099644, LOC104099703, LOC104099752, LOC104099771, LOC104099851, LOC104099854, LOC104099868, LOC104099948, LOC104100012, LOC104100054, LOC104100172, LOC104100185, LOC104100189, LOC104100241, LOC104100263, LOC104100301, LOC104100320, LOC104100374, LOC104100419, LOC104100440, LOC104100453, LOC104100462, LOC104100487,
LOC104100517, LOC104100529, LOC104100535, LOC104100542, LOC104100570, LOC104100625, LOC104100643, LOC104100645, LOC104100664, LOC104100692, LOC104100697, LOC104100737, LOC104100771, LOC104100832, LOC104100888, LOC104100938, LOC104100998, LOC104101004, LOC104101131, LOC104101156, LOC104101178, LOC104101184, LOC104101218, LOC104101279, LOC104101322,
LOC104101337, LOC104101342, LOC104101349, LOC104101486, LOC104101498, LOC104101573, LOC104101587, LOC104101661, LOC104101773, LOC104101775, LOC104101827, LOC104101846, LOC104101906, LOC104101927, LOC104102006, LOC104102057, LOC104102086, LOC104102091, LOC104102223, LOC104102224, LOC104102228, LOC104102278, LOC104102306, LOC104102351, LOC104102417,
LOC104102421, LOC104102443, LOC104102448, LOC104102450, LOC104102451, LOC104102483, LOC104102487, LOC104102626, LOC104102653, LOC104102671, LOC104102678, LOC104102735, LOC104102781, LOC104102850, LOC104102895, LOC104102915, LOC104102996, LOC104103102, LOC104103143, LOC104103144, LOC104103161, LOC104103162, LOC104103164, LOC104103193, LOC104103214,
LOC104103232, LOC104103400, LOC104103415, LOC104103552, LOC104103636, LOC104103645, LOC104103684, LOC104103724, LOC104103745, LOC104103768, LOC104103871, LOC104103910, LOC104103996, LOC104104022, LOC104104062, LOC104104162, LOC104104175, LOC104104227, LOC104104408, LOC104104454, LOC104104839, LOC104104878, LOC104104911, LOC104104922, LOC104104930,
LOC104105008, LOC104105053, LOC104105068, LOC104105117, LOC104105155, LOC104105226, LOC104105244, LOC104105262, LOC104105272, LOC104105364, LOC104105476, LOC104105481, LOC104105505, LOC104105507, LOC104105599, LOC104105671, LOC104105694, LOC104105698, LOC104105783, LOC104106025, LOC104106089, LOC104106132, LOC104106139, LOC104106180, LOC104106248,
LOC104106255, LOC104106434, LOC104106453, LOC104106558, LOC104106566, LOC104106592, LOC104106607, LOC104106621, LOC104106623, LOC104106660, LOC104106732, LOC104106811, LOC104106825, LOC104106942, LOC104107003, LOC104107027, LOC104107129, LOC104107165, LOC104107286, LOC104107375, LOC104107523, LOC104107530, LOC104107537, LOC104107570, LOC104107609,
LOC104107629, LOC104107671, LOC104107687, LOC104107807, LOC104107863, LOC104107976, LOC104108064, LOC104108101, LOC104108382, LOC104108464, LOC104108473, LOC104108495, LOC104108527, LOC104108722, LOC104108820, LOC104108822, LOC104108833, LOC104108885, LOC104109029, LOC104109065, LOC104109090, LOC104109161, LOC104109221, LOC104109231, LOC104109239,
LOC104109353, LOC104109356, LOC104109436, LOC104109461, LOC104109573, LOC104109749, LOC104109885, LOC104109908, LOC104109939, LOC104109940, LOC104109968, LOC104109982, LOC104110044, LOC104110077, LOC104110132, LOC104110151, LOC104110201, LOC104110221, LOC104110244, LOC104110262, LOC104110305, LOC104110335, LOC104110385, LOC104110429, LOC104110439,
LOC104110448, LOC104110509, LOC104110598, LOC104110646, LOC104110647, LOC104110672, LOC104110697, LOC104110699, LOC104110710, LOC104110939, LOC104110941, LOC104110966, LOC104111035, LOC104111131, LOC104111161, LOC104111682, LOC104111683, LOC104111686, LOC104111773, LOC104111890, LOC104111927, LOC104111995, LOC104112026, LOC104112066, LOC104112176,
LOC104112203, LOC104112213, LOC104112330, LOC104112394, LOC104112433, LOC104112525, LOC104112535, LOC104112632, LOC104112650, LOC104112662, LOC104112675, LOC104112678, LOC104112688, LOC104112692, LOC104112701, LOC104112768, LOC104112894, LOC104112911, LOC104112928, LOC104112978, LOC104113076, LOC104113248, LOC104113298, LOC104113314, LOC104113320,
LOC104113330, LOC104113343, LOC104113366, LOC104113402, LOC104113424, LOC104113433, LOC104113464, LOC104113472, LOC104113516, LOC104113731, LOC104113796, LOC104113859, LOC104113999, LOC104114028, LOC104114052, LOC104114093, LOC104114107, LOC104114126, LOC104114247, LOC104114307, LOC104114328, LOC104114349, LOC104114409, LOC104114415, LOC104114552,
LOC104114602, LOC104114634, LOC104114651, LOC104114666, LOC104114714, LOC104114735, LOC104114824, LOC104114827, LOC104114841, LOC104114918, LOC104115007, LOC104115066, LOC104115089, LOC104115228, LOC104115293, LOC104115329, LOC104115338, LOC104115365, LOC104115409, LOC104115420, LOC104115429, LOC104115506, LOC104115746, LOC104115819, LOC104115849,
LOC104115895, LOC104115916, LOC104115980, LOC104116145, LOC104116203, LOC104116204, LOC104116213, LOC104116311, LOC104116415, LOC104116562, LOC104116716, LOC104116739, LOC104116894, LOC104116895, LOC104116898, LOC104116967, LOC104117006, LOC104117011, LOC104117061, LOC104117101, LOC104117236, LOC104117237, LOC104117245, LOC104117315, LOC104117359,
LOC104117391, LOC104117392, LOC104117394, LOC104117414, LOC104117424, LOC104117565, LOC104117645, LOC104117663, LOC104117700, LOC104117755, LOC104117799, LOC104117831, LOC104117919, LOC104117989, LOC104118097, LOC104118126, LOC104118136, LOC104118181, LOC104118182, LOC104118284, LOC104118471, LOC104118532, LOC104118577, LOC104118621, LOC104118632,
LOC104118761, LOC104118811, LOC104118840, LOC104118847, LOC104118894, LOC104118906, LOC104118920, LOC104118949, LOC104118984, LOC104119020, LOC104119077, LOC104119078, LOC104119108, LOC104119202, LOC104119209, LOC104119214, LOC104119222, LOC104119227, LOC104119304, LOC104119338, LOC104119344, LOC104119366, LOC104119502, LOC104119555, LOC104119564,
LOC104119644, LOC104119769, LOC104119780, LOC104119798, LOC104119808, LOC104119960, LOC104119990, LOC104120142, LOC104120209, LOC104120386, LOC104120425, LOC104120481, LOC104120484, LOC104120493, LOC104120494, LOC104120601, LOC104120651, LOC104120659, LOC104120785, LOC104120802, LOC104120830, LOC104120850, LOC104120920, LOC104120993, LOC104121057,
LOC104121145, LOC104121203, LOC104121324, LOC104121350, LOC104121438, LOC104121453, LOC104121529, LOC104121542, LOC104121543, LOC104121599, LOC104121602, LOC104121627, LOC104121629, LOC104121647, NitoCp017, NitoCp030, TRNAA-UGC, TRNAL-UAA, TRNAM-CAU, TRNAN-GUU, TRNAP-CGG, TRNAR-UCG, TRNAS-GCU, TRNAT-UGU, TRNAY-GUA,
trnR, trnT
